Pathway: Lysine degradation - Vibrio ziniensis
KEGG pathway vzi00310
Organism: Vibrio ziniensis (Prokaryotes > Bacteria > other Gammaproteobacteria > Vibrio)
Derived from the reference map by orthology, which does not show that the pathway is active here.
Only part of this genome's gene assignments is listed here.
Class: Metabolism > Amino acid metabolism

Reactions
* 5-Aminopentanoate <=> 5-Oxopentanoate. 5-Aminopentanoate + 2-Oxoglutarate <=> 5-Oxopentanoate + L-Glutamate (R02274, EC 2.6.1.48). Catalysed by 4-aminobutyrate aminotransferase / (S)-3-amino-2-methylpropionate transaminase / 5-aminovalerate transaminase: gabT (G5S32_11365).
* 5-Oxopentanoate <=> Glutarate. 5-Oxopentanoate + NAD+ + H2O <=> Glutarate + NADH + H+ (R02401, EC 1.2.1.20). Catalysed by succinate-semialdehyde dehydrogenase / glutarate-semialdehyde dehydrogenase: G5S32_11360.
* Crotonoyl-CoA => (S)-3-Hydroxybutanoyl-CoA. (S)-3-Hydroxybutanoyl-CoA <=> Crotonoyl-CoA + H2O (R03026, EC 4.2.1.17). Catalysed by 3-hydroxyacyl-CoA dehydrogenase / enoyl-CoA hydratase / 3-hydroxybutyryl-CoA epimerase: fadJ (G5S32_04360); 3-hydroxyacyl-CoA dehydrogenase / enoyl-CoA hydratase / 3-hydroxybutyryl-CoA epimerase / enoyl-CoA isomerase: fadB (G5S32_14775).
* (S)-3-Hydroxybutanoyl-CoA <=> Acetoacetyl-CoA. (S)-3-Hydroxybutanoyl-CoA + NAD+ <=> Acetoacetyl-CoA + NADH + H+ (R01975, EC 1.1.1.35). Catalysed by 3-hydroxyacyl-CoA dehydrogenase / enoyl-CoA hydratase / 3-hydroxybutyryl-CoA epimerase: fadJ; 3-hydroxyacyl-CoA dehydrogenase / enoyl-CoA hydratase / 3-hydroxybutyryl-CoA epimerase / enoyl-CoA isomerase: fadB.
* Acetoacetyl-CoA => Acetyl-CoA. 2 Acetyl-CoA <=> CoA + Acetoacetyl-CoA (R00238, EC 2.3.1.9). Catalysed by acetyl-CoA C-acetyltransferase: G5S32_06410, G5S32_06555, G5S32_20500, G5S32_20525.
* [Dihydrolipoyllysine-residue succinyltransferase] S-glutaryldihydrolipoyllysine => Glutaryl-CoA. Glutaryl-CoA + Enzyme N6-(dihydrolipoyl)lysine <=> CoA + [Dihydrolipoyllysine-residue succinyltransferase] S-glutaryldihydrolipoyllysine (R02571, EC 2.3.1.61). Catalysed by 2-oxoglutarate dehydrogenase E2 component (dihydrolipoamide succinyltransferase): odhB (G5S32_10400).
* Enzyme N6-(dihydrolipoyl)lysine => Enzyme N6-(lipoyl)lysine. Enzyme N6-(dihydrolipoyl)lysine + NAD+ <=> Enzyme N6-(lipoyl)lysine + NADH + H+ (R07618, EC 1.8.1.4). Catalysed by dihydrolipoyl dehydrogenase: lpdA (G5S32_02425).
* Acetoacetate + Butanoyl-CoA => Acetoacetyl-CoA. Butanoyl-CoA + Acetoacetate <=> Butanoic acid + Acetoacetyl-CoA (R01365, EC 2.8.3.9). Catalysed by acetate CoA/acetoacetate CoA-transferase alpha subunit: G5S32_06545, G5S32_20495; acetate CoA/acetoacetate CoA-transferase beta subunit: G5S32_06550.
